Glucosinolate biosynthesis in Pyrobaculum calidifontis (strain JCM 11548 / VA1)
Subsystem of Path2Models BMID000000140479, a genome-scale metabolic model of Pyrobaculum calidifontis (strain JCM 11548 / VA1). It holds 3 reactions and 2 genes.
The model assigns no subsystems; reactions are grouped by the KEGG pathway of their KEGG reaction, so a group may be only a fragment of its pathway. Arrows are two-way because the pipeline did not curate directions.

- 3-methyl-2-oxobutanoate + L-glutamate <=> L-valine zwitterion + 2-oxoglutarate in the intracellular. L-Valine:2-oxoglutarate aminotransferase (EC 2.6.1.42, 2.6.1.6), encoded by PCAL_RS09280 [Pcal_1756] or MetaCyc_GIX2_1795_MONOMER.
- 2-oxoglutarate + L-isoleucine zwitterion <=> (S)-3-methyl-2-oxovalerate + L-glutamate in the intracellular. L-Isoleucine:2-oxoglutarate aminotransferase (EC 2.6.1.42, 2.6.1.67), encoded by PCAL_RS09280 [Pcal_1756] or MetaCyc_GIX2_1795_MONOMER.
- 4-methyl-2-oxopentanoate + L-glutamate <=> L-leucine zwitterion + 2-oxoglutarate in the intracellular. L-Leucine:2-oxoglutarate aminotransferase (EC 2.6.1.42, 2.6.1.6, 2.6.1.67), encoded by PCAL_RS09280 [Pcal_1756] or MetaCyc_GIX2_1795_MONOMER.